Entner-Doudoroff pathway in Vitreimonas silvestris

Class: Carbohydrate metabolism. Proteins placed by automatic annotation (unreviewed entries).

Member: phosphogluconate dehydratase (EC 4.2.1.12). Genes: edd (DSM104635_03657, A0A6I6MMS0)
  6-phospho-D-gluconate = 2-dehydro-3-deoxy-6-phospho-D-gluconate + H2O [RHEA:17277]
